L-serine biosynthesis in Xiphorhynchus elegans

Class: Amino-acid biosynthesis. Proteins placed by automatic annotation (unreviewed entries).

Sub-pathway: L-serine from 3-phospho-D-glycerate
Step 2 of 3: phosphoserine transaminase (EC 2.6.1.52). Genes: Psat1 (XIPELE_R13405, A0A7L3PKN9)
  O-phospho-L-serine + 2-oxoglutarate = 3-phosphooxypyruvate + L-glutamate [RHEA:14329]
Step 3 of 3: phosphoserine phosphatase (EC 3.1.3.3). Genes: Psph (XIPELE_R07670, A0A7L3PL16)
  O-phospho-L-serine + H2O = L-serine + phosphate [RHEA:21208]
  O-phospho-D-serine + H2O = D-serine + phosphate [RHEA:24873]
